Cell wall organisation > cell wall proteins > hydroxyproline-rich glycoprotein activities > arabinogalactan-protein activities > arabinogalactan protein glycosylation > hydroxyproline O-galactosyltransferase (GALT)
Selaginella moellendorffii, MapMan bin assignment (PLAZA 5.0)

Identifier: 21.4.1.1.5.1
Parent bin: Cell wall organisation > cell wall proteins > hydroxyproline-rich glycoprotein activities > arabinogalactan-protein activities > arabinogalactan protein glycosylation

Genes assigned to this bin (2):
- SMO143G0317
- SMO356G0065
